Phenylacetate degradation in Marinospirillum alkaliphilum DSM 21637

Class: Aromatic compound metabolism. Proteins placed by automatic annotation (unreviewed entries).

Member: phenylacetate--CoA ligase (EC 6.2.1.30). Genes: SAMN02745752_00025 (A0A1K1TBH3)
  2-phenylacetate + ATP + CoA = phenylacetyl-CoA + AMP + diphosphate [RHEA:20956]
